A KEGG organism pathway
Organism: Parazoarcus communis (Prokaryotes > Bacteria > Betaproteobacteria > Parazoarcus)
Projected from a reference pathway through KEGG orthologs, so not all of it need apply to this organism.

[Reactions]
2,5-Dichloro-carboxymethylenebut-2-en-4-olide => 2,5-Dichloro-4-oxohex-2-enedioate. 2,5-Dichloro-carboxymethylenebut-2-en-4-olide + H2O <=> 2,5-Dichloro-4-oxohex-2-enedioate (R06835, EC 3.1.1.45). Catalysed by carboxymethylenebutenolidase: CEW83_17065.
Chloroacetic acid => Glycolate. Chloroacetic acid + H2O <=> Glycolate + Hydrochloric acid (R05287, EC 3.8.1.2). Catalysed by 2-haloacid dehalogenase: CEW83_04040, CEW83_08825, CEW83_11345.
cis-2-Chloro-4-carboxymethylenebut-2-en-1,4-olide => 2-Chloromaleylacetate. cis-2-Chloro-4-carboxymethylenebut-2-en-1,4-olide + H2O <=> 2-Chloromaleylacetate (R05511, EC 3.1.1.45). Catalysed by carboxymethylenebutenolidase: CEW83_17065.
trans-4-Carboxymethylenebut-2-en-4-olide => 2-Maleylacetate. trans-4-Carboxymethylenebut-2-en-4-olide + H2O <=> 2-Maleylacetate (R06838, EC 3.1.1.45). Catalysed by carboxymethylenebutenolidase: CEW83_17065.
cis-4-Carboxymethylenebut-2-en-4-olide => 2-Maleylacetate. cis-4-Carboxymethylenebut-2-en-4-olide + H2O <=> 2-Maleylacetate (R03893, EC 3.1.1.45). Catalysed by carboxymethylenebutenolidase: CEW83_17065.
Protoanemonin => cis-Acetylacrylate. Protoanemonin + H2O <=> cis-Acetylacrylate (R05510, EC 3.1.1.45). Catalysed by carboxymethylenebutenolidase: CEW83_17065.
2,3,5-Trichlorodienelactone => 2,3,5-Trichloromaleylacetate. 2,3,5-Trichlorodienelactone + H2O <=> 2,3,5-Trichloromaleylacetate (R09136, EC 3.1.1.45). Catalysed by carboxymethylenebutenolidase: CEW83_17065.

[Compounds on the reference map, across all species]
CO2; Succinate; Catechol; Phenol; Glycolate; Hydroquinone; 2-Hydroxymuconate semialdehyde; Benzene; 4-Chlorophenol; 2-Maleylacetate; 4-Chlorocatechol; Pentachlorophenol; 2,4-Dichlorophenol; Benzene-1,2,4-triol; 3,5-Dichlorocatechol; Tetrachlorohydroquinone; 2-Chloro-cis,cis-muconate; 3-Chloro-cis,cis-muconate; 2,4-Dichlorophenoxyacetate; 2,4-Dichloro-cis,cis-muconate; cis-1,2-Dihydrobenzene-1,2-diol; cis-4-Carboxymethylenebut-2-en-4-olide; 2-Chloro-2,5-dihydro-5-oxofuran-2-acetate; cis-2-Chloro-4-carboxymethylenebut-2-en-1,4-olide; trans-2-Chloro-4-carboxymethylenebut-2-en-1,4-olide; 3-Chlorocatechol; 6-Chlorobenzene-1,2,4-triol; 2-Chloromaleylacetate; 1,2,4-Trichlorobenzene; gamma-Pentachlorocyclohexene; 1,3,4,6-Tetrachloro-1,4-cyclohexadiene; 2,4,5-Trichloro-2,5-cyclohexadiene-1-ol; 2,5-Dichloro-2,5-cyclohexadiene-1,4-diol; 2,5-Dichlorohydroquinone; Chlorohydroquinone; 2,5-Dichlorophenol; cis,cis-4-Hydroxymuconic semialdehyde; Chloroacetic acid; beta-1,2,3,4,5,6-Hexachlorocyclohexane; delta-3,4,5,6-Tetrachlorocyclohexene; Chlorobenzene; Lindane; 4-Chlorophenoxyacetate; 5-Chloro-2-hydroxymuconic semialdehyde; Protoanemonin; cis-Acetylacrylate; 1,4-Dichlorobenzene; 3,6-Dichloro-cis-1,2-dihydroxycyclohexa-3,5-diene; 3,6-Dichlorocatechol; 2,5-Dichloro-cis,cis-muconate; 2,6-Dichlorophenol; 2,6-Dichlorohydroquinone; 2,4,6-Trichlorophenol; 2,3,6-Trichlorohydroquinone; 2,4,5-Trichlorophenoxyacetic acid; 2,4,5-Trichlorophenol; 5-Chloro-1,2,4-trihydroxybenzene; 2-Hydroxy-1,4-benzoquinone; 5,6-Dichloro-1,3-cyclohexadiene; 3,4,6-Trichlorocatechol; 3,4,6-Trichloro-cis-1,2-dihydroxycyclohexa-3,5-diene; 2,3,5-Trichloro-cis,cis-muconate; 2,5-Dichloro-carboxymethylenebut-2-en-4-olide; 2,5-Dichloro-4-oxohex-2-enedioate; 2-Chloro-3-oxoadipate; 3-Chloro-cis-1,2-dihydroxycyclohexa-3,5-diene; trans-4-Carboxymethylenebut-2-en-4-olide; 2,4-Dichloroaniline; 4-Chloroaniline; beta-2,3,4,5,6-Pentachlorocyclohexanol; beta-2,3,5,6-Tetrachloro-1,4-cyclohexanediol; 3-Chloro-2-hydroxymuconic semialdehyde; 1,2,3,4-Tetrachlorobenzene; cis-Chlorobenzene dihydrodiol; Tetrachlorocatechol; Tetrachloro-cis,cis-muconate; 2,3,5-Trichlorodienelactone; 2,3,5-Trichloromaleylacetate; 2,4-Dichloro-3-oxoadipate; Chloranil; 2,6-Dichloro-p-benzoquinone; 2,5-Dichloro-p-benzoquinone; 5-Chloro-2-hydroxy-p-benzoquinone

This pathway is Chlorocyclohexane and chlorobenzene degradation - Parazoarcus communis.
KEGG pathway acom00361
Class: Metabolism > Xenobiotics biodegradation and metabolism

[Related pathways]
Citrate cycle (TCA cycle); Benzoate degradation; Glyoxylate and dicarboxylate metabolism
